# Ribosome - Agromyces archimandritae
KEGG pathway aarc03010
Organism: Agromyces archimandritae (Prokaryotes > Bacteria > Actinomycetota > Agromyces)
Genes are placed on KEGG's reference pathway by orthology. The organism may not use every step.
Class: Genetic Information Processing > Translation

## Genes
rpsA (G127AT_15595): 30S ribosomal protein S1 [K02945]
rpsB (G127AT_14710): 30S ribosomal protein S2 [K02967]
rpsC (G127AT_04520): 30S ribosomal protein S3 [K02982]
rpsD (G127AT_15345): 30S ribosomal protein S4 [K02986]
rpsE (G127AT_04470): 30S ribosomal protein S5 [K02988]
rpsF (G127AT_07860): 30S ribosomal protein S6 [K02990]
rpsG (G127AT_04575): 30S ribosomal protein S7 [K02992]
rpsH (G127AT_04485): 30S ribosomal protein S8 [K02994]
rpsI (G127AT_04395): 30S ribosomal protein S9 [K02996]
rpsJ (G127AT_04555): 30S ribosomal protein S10 [K02946]
rpsK (G127AT_04425): 30S ribosomal protein S11 [K02948]
G127AT_04580: 30S ribosomal protein S12 [K02950]
rpsM (G127AT_04430): 30S ribosomal protein S13 [K02952]
rpsN (G127AT_08120): 30S ribosomal protein S14 [K02954]
rpsO (G127AT_02170): 30S ribosomal protein S15 [K02956]
rpsP (G127AT_14585): 30S ribosomal protein S16 [K02959]
rpsQ (G127AT_04505): 30S ribosomal protein S17 [K02961]
G127AT_07870: 30S ribosomal protein S18 [K02963]
rpsS (G127AT_04530): 30S ribosomal protein S19 [K02965]
rpsT (G127AT_01015): 30S ribosomal protein S20 [K02968]
rplA (G127AT_10190): 50S ribosomal protein L1 [K02863]
rplB (G127AT_04535): 50S ribosomal protein L2 [K02886]
rplC (G127AT_04550): 50S ribosomal protein L3 [K02906]
rplD (G127AT_04545): 50S ribosomal protein L4 [K02926]
rplE (G127AT_04490): 50S ribosomal protein L5 [K02931]
rplF (G127AT_04480): 50S ribosomal protein L6 [K02933]
rplL (G127AT_10365): 50S ribosomal protein L7/L12 [K02935]
rplI (G127AT_07875): 50S ribosomal protein L9 [K02939]
rplJ (G127AT_10360): 50S ribosomal protein L10 [K02864]
rplK (G127AT_10185): 50S ribosomal protein L11 [K02867]
rplM (G127AT_04400): 50S ribosomal protein L13 [K02871]
rplN (G127AT_04500): 50S ribosomal protein L14 [K02874]
rplO (G127AT_04460): 50S ribosomal protein L15 [K02876]
rplP (G127AT_04515): 50S ribosomal protein L16 [K02878]
rplQ (G127AT_04415): 50S ribosomal protein L17 [K02879]
rplR (G127AT_04475): 50S ribosomal protein L18 [K02881]
rplS (G127AT_14660): 50S ribosomal protein L19 [K02884]
rplT (G127AT_01800): 50S ribosomal protein L20 [K02887]
rplU (G127AT_15825): 50S ribosomal protein L21 [K02888]
rplV (G127AT_04525): 50S ribosomal protein L22 [K02890]
rplW (G127AT_04540): 50S ribosomal protein L23 [K02892]
rplX (G127AT_04495): 50S ribosomal protein L24 [K02895]
G127AT_12725: 50S ribosomal protein L25/general stress protein Ctc [K02897]
rpmA (G127AT_15830): 50S ribosomal protein L27 [K02899]
rpmB (G127AT_08110): 50S ribosomal protein L28 [K02902]
G127AT_04510: 50S ribosomal protein L29 [K02904]
rpmD (G127AT_04465): 50S ribosomal protein L30 [K02907]
G127AT_00180: type B 50S ribosomal protein L31 [K02909]
rpmF (G127AT_14505): 50S ribosomal protein L32 [K02911]
rpmG (G127AT_08115): 50S ribosomal protein L33 [K02913]
rpmH (G127AT_07760): 50S ribosomal protein L34 [K02914]
rpmI (G127AT_01805): 50S ribosomal protein L35 [K02916]
rpmJ (G127AT_04435): 50S ribosomal protein L36 [K02919]
G127AT_01700: 16S ribosomal RNA [K01977]
G127AT_12170: 16S ribosomal RNA [K01977]
G127AT_01695: 23S ribosomal RNA [K01980]
G127AT_12175: 23S ribosomal RNA [K01980]
rrf (G127AT_01690): 5S ribosomal RNA [K01985]
rrf (G127AT_12180): 5S ribosomal RNA [K01985]
